Carbohydrate-active enzymes of one genome, by CAZy family (locus or protein name [GenBank protein]).
Glycoside Hydrolases (GH) in 20 proteins; GlycosylTransferases (GT) in 33 proteins; Carbohydrate Esterases (CE) in 2 proteins; Carbohydrate-Binding Modules (CBM) in 7 proteins

GH3 (1): RD03_09685 [AMS76805.1]
GH13 (3): RD03_06600 [AMS78603.1]; RD03_06635 [AMS76296.1]; RD03_06630 [AMS78604.1]
GH23 (2): RD03_15605 [AMS78731.1]; RD03_05305 [AMS76070.1]
GH23+CBM50+CBM50 (1): RD03_16295 [AMS77939.1]
GH24 (1): RD03_03555 [AMS75772.1]
GH31 (1): RD03_14115 [AMS77565.1]
GH73 (1): RD03_06880 (FlgJ) [AMS76336.1]
GH102 (1): RD03_16565 [AMS77983.1]
GH103 (2): RD03_10850 [AMS77007.1]; RD03_04795 [AMS75991.1]
GHnc (3): RD03_09340 [AMS76750.1]; RD03_16970 [AMS78049.1]; RD03_08600 [AMS76634.1]
GT2 (5): RD03_11615 [AMS77133.1]; RD03_02110 [AMS75516.1]; RD03_09070 [AMS76707.1]; RD03_16410 [AMS77955.1]; RD03_08110 (fragment) [AMS78624.1]
GT4 (13): RD03_15950 [AMS77880.1]; RD03_11625 [AMS77135.1]; RD03_15970 [AMS77884.1]; RD03_08130 (TviE) [AMS76558.1]; RD03_18580 [AMS78338.1]; RD03_15560 [AMS77814.1]; RD03_15960 [AMS77882.1]; RD03_00450 [AMS75223.1]; RD03_11595 [AMS77129.1]; RD03_18865 [AMS78386.1]; RD03_00435 [AMS75220.1]; RD03_11610 [AMS77132.1]; RD03_15955 [AMS77881.1]
GT9 (2): RD03_00475 [AMS78521.1]; RD03_11580 [AMS77126.1]
GT19 (1): RD03_07140 [AMS76380.1]
GT28 (1): RD03_15270 [AMS77766.1]
GT30 (1): RD03_00480 [AMS75228.1]
GT51 (4): RD03_13815 [AMS78712.1]; RD03_04650 [AMS75966.1]; RD03_18495 [AMS78324.1]; RD03_01640 [AMS75430.1]
GT104 (1): RD03_09320 [AMS76746.1]
GT107+GT107 (1): RD03_08155 [AMS76563.1]
GT119 (2): RD03_15275 [AMS77767.1]; RD03_01900 [AMS75479.1]
GT121 (1): RD03_12415 [AMS77275.1]
GTnc (1): RD03_12420 [AMS77276.1]
CE4+GH153 (1): RD03_09075 [AMS76708.1]
CE11 (1): RD03_15240 [AMS77760.1]
CBM48+GH13 (3): RD03_06615 [AMS76293.1]; RD03_06625 [AMS76295.1]; RD03_06620 [AMS76294.1]
CBM50 (3): RD03_14750 [AMS77676.1]; RD03_10970 [AMS77028.1]; RD03_18670 [AMS78354.1]

Name of this entry: Bordetella pertussis H374.